octaprenyl diphosphate biosynthesis

Organism: Musa balbisiana
Source: MbalbisianaCyc enzyme list, placed on PMN pathways by enzyme name (computationally predicted pathway/genome database)

Steps:
1. (2E,6E)-farnesyl diphosphate + 5 3-methylbut-3-en-1-yl diphosphate => all-trans-octaprenyl diphosphate + 5 diphosphate (EC 2.5.1.90; RXN-8992)
   enzyme: all-trans-octaprenyl-diphosphate synthase, encoded by ITC1587_BCHR6_G17637, ITC1587_BCHR8_G22031

Genes (2): ITC1587_BCHR6_G17637, ITC1587_BCHR8_G22031

Identifier: PWY-5783
Pathway class: All-trans Polyprenyl Diphosphate Biosynthesis
Linked pathways: all-trans-octaprenyl diphosphate -> demethylmenaquinol-8 biosynthesis I; (2E,6E)-farnesyl diphosphate -> trans, trans-farnesyl diphosphate biosynthesis; all-trans-octaprenyl diphosphate -> demethylmenaquinol-8 biosynthesis I -> ubiquinol-8 biosynthesis (early decarboxylation)
Evidence in the reference record: experimental

Summary (from the reference record of this pathway):
In this pathway multiple units of isopentenyl diphosphate (IPP) undergo a series of polymerizations to form a polyisoprenoid chain.

The sequential addition of isoprenyl units to (2E,6E)-farnesyl diphosphate is performed by polyprenyl diphosphate synthase enzymes such as the Escherichia coli enzyme octaprenyl diphosphate synthase.

Additional isoprenoid units are added to a maximal length that is determined by the specific enzyme. Most organisms generate polyprenyl chains of predominantly one length. Once completed, the polyprenyl chain is incorporated into other molecules, such as quinones. The enzyme that attaches the polyprenyl chain to the quinone precursor molecule does not have a preference towards a particular length. Thus, the length of the polyprenyl chain in the mature quinone molecule is determined by the predominant polyprenyl diphosphate synthase enzyme of the organism.

In most organisms there is one type of a predominant quinone, with a specific polyprenyl chain length. However, most organisms also have minor amounts of quinones with a different polyprenyl chain length. Quinones containing chains of 8 prenyl units are found in all kingdoms of life. They are particularly common among the Archaea (in the form of menaquinone-8) and the Enterobacteriaceae. For a review detailing the distribution of polyprenyl chain length in different bacteria, see [PMID 7022156].

In Escherichia coli K-12 the initial addition of two isoprenyl units to form (2E,6E)-farnesyl diphosphate is catalyzed by geranyl diphosphate synthase / farnesyl diphosphate synthase, encoded by ispA. Additional isoprenoid units are added sequentially to a maximal length of 8 units by octaprenyl diphosphate synthase, encoded by ispB.
